Pathway: Two-component system - Entomospira entomophila
KEGG pathway eet02020
Organism: Entomospira entomophila (Prokaryotes > Bacteria > Spirochaetota > Entomospira)
Genes are placed on KEGG's reference pathway by orthology. The organism may not use every step.
Only part of this genome's gene assignments is listed here.
Class: Environmental Information Processing > Signal transduction

Two-component signal transduction systems enable bacteria to sense, respond, and adapt to changes in their environment or in their intracellular state. Each two-component system consists of a sensor protein-histidine kinase (HK) and a response regulator (RR). In the prototypical two-component pathway, the sensor HK phosphorylates its own conserved His residue in response to a signal(s) in the environment. Subsequently, the phosphoryl group of HK is transferred onto a specific Asp residue on the RR. The activated RR can then effect changes in cellular physiology, often by regulating gene expression. Two-component pathways thus often enable cells to sense and respond to stimuli by inducing changes in transcription.

Interactions and regulation (reference wiring, genes placed by orthology):
* Key: -> activation, -| inhibition, => induced expression, =| repressed expression, --- binding, -+- dissociation, ..> indirect effect, -/- lost interaction, ... state change.
* PVA45_03100 [cheW] -> PVA45_04985 [cheB] (phosphorylation)

Genes:
* dnaA (PVA45_02515): chromosomal replication initiator protein [K02313]
* whiG (PVA45_06365): RNA polymerase sigma factor FliA [K02405]
* PVA45_02815: flagellin [K02406]
* PVA45_00665: motility protein A [K02556]
* PVA45_03100: chemotaxis protein CheW [K03408]
* PVA45_04985: CheB methylesterase domain-containing protein [K03412; EC 3.1.1.61, 3.5.1.44]
* csrA (PVA45_02020): carbon storage regulator [K03563]
* PVA45_04030: holin-like protein [K05338]
* PVA45_03705: M15 family metallopeptidase [K07260; EC 3.4.17.14]
